RNA processing > organelle machinery > pre-mRNA splicing > plastidial RNA splicing > group-II intron splicing > CRS2-CAF splicing factor complexes > component CAF
Brassica rapa, MapMan bin assignment (PLAZA 5.0)

Identifier: 16.11.4.1.1.9.2
Parent bin: RNA processing > organelle machinery > pre-mRNA splicing > plastidial RNA splicing > group-II intron splicing > CRS2-CAF splicing factor complexes

Genes assigned to this bin (2):
- BraA07t27858Z
- BraA09t39618Z
